Target: Nlk
Organism: Mus musculus (translated from human by orthology)
Evidence: text mining, prediction, high-throughput screens or automatic expansion of pathway diagrams; not curated as such by hand
Identifier: O54949
Protein name: Serine/threonine-protein kinase NLK

Text-mined or predicted regulation:
- Fos (Protein c-Fos) regulates transcription of Nlk [PAZAR, DoRothEA confidence D; PMID 20139302]
- Gata6 (Transcription factor GATA-6) induces transcription of Nlk [ExTRI; PMID 19585654]
- Mybl1 induces transcription of Nlk [ExTRI; PMID 16055500]
- Transcription factors without a cited paper, each regulates transcription of Nlk: Cebpa, Ctcf, Ets1, Foxa1, Gata2, Gata3, Hnf4a, Sox2, Spi1, Tfap2c [PAZAR, DoRothEA confidence D]; Cebpz, E2f5, Irf3, Nfya [ReMap, DoRothEA confidence D]; Prdm14 [HOCOMOCO, PAZAR, DoRothEA confidence C]; Stat1 [JASPAR, PAZAR, DoRothEA confidence C]; Tal1 [PAZAR, ReMap, DoRothEA confidence B]
- Phosphorylation at Thr298 by Nlk [Reactome]; Map3k7 [Reactome]